Membrane Lipid Metabolism in Aliterella atlantica CENA595
Subsystem of EMBL GEMs Aliterella atlantica CENA595, a genome-scale metabolic model of Aliterella atlantica CENA595. It holds 36 reactions and 11 genes.
The model file names no subsystems; reactions are grouped by the subsystem or pathway that their identifiers have in BiGG, VMH, KEGG or MetaCyc, so a group may be only a fragment of its pathway.

1. Acetyl-CoA C-acetyltransferase (ACACT1r), EC 2.3.1.9
   2 Acetyl-CoA <-> Acetoacetyl-CoA + CoA  (cytosol)

2. 3-hydroxyacyl-CoA dehydrogenase (acetoacetyl-CoA) (HACD1), EC 1.1.1.35
   Acetoacetyl-CoA + H+ + NADH <-> (S)-3-Hydroxybutanoyl-CoA + NAD+  (cytosol)
   Genes: WP_045055909.1

3. 3-hydroxyacyl-CoA dehydrogenase (acetoacetyl-CoA) (HACD1i), EC 1.1.1.35
   (S)-3-Hydroxybutanoyl-CoA + NAD+ -> Acetoacetyl-CoA + H+ + NADH  (cytosol)
   Genes: WP_045052841.1

4. Acetyl-CoA carboxylase (ACCOAC), EC 6.4.1.2
   Acetyl-CoA + ATP + Bicarbonate -> ADP + H+ + Malonyl-CoA + Phosphate  (cytosol)
   Genes: WP_045052907.1 and WP_045053173.1 and WP_045054761.1 and WP_045055778.1

5. Malonyl-CoA-ACP transacylase (MCOATA), EC 2.3.1.86
   Acyl carrier protein + Malonyl-CoA <-> CoA + Malonyl-[acyl-carrier protein]  (cytosol)
   Genes: WP_045053591.1

6. Beta-ketoacyl-ACP synthase (KAS14), EC 2.3.1.86
   Acetyl-ACP + H+ + Malonyl-[acyl-carrier protein] -> Acyl carrier protein + Acetoacetyl-ACP + CO2  (cytosol)
   Genes: WP_045053134.1 or WP_045053510.1

7. Acetyl-CoA ACP transacylase (ACOATA), EC 2.3.1.86
   Acyl carrier protein + Acetyl-CoA <-> Acetyl-ACP + CoA  (cytosol)
   Genes: WP_045053134.1 or WP_045054700.1

8. Beta-ketoacyl-ACP synthase (2) (KAS15), EC 2.3.1.180
   Acetyl-CoA + H+ + Malonyl-[acyl-carrier protein] -> Acetoacetyl-ACP + CO2 + CoA  (cytosol)
   Genes: WP_045053134.1 or WP_045054700.1

9. Malonyl-ACP decarboxylase (MACPD), EC 4.1.1.87
   H+ + Malonyl-[acyl-carrier protein] -> Acetyl-ACP + CO2  (cytosol)
   Genes: WP_045053134.1

10. Acyl-CoA dehydrogenase (butanoyl-CoA) (ACOAD1f), EC 1.3.99.3
   Butanoyl-CoA + FAD <-> Crotonoyl-CoA + FADH2  (cytosol)
   Genes: WP_045055910.1

11. Acyl-CoA dehydrogenase (hexanoyl-CoA) (ACOAD2f), EC 1.3.99.3
   FAD + Hexanoyl-CoA (n-C6:0CoA) <-> FADH2 + Trans-Hex-2-enoyl-CoA  (cytosol)
   Genes: WP_045055910.1

12. Acyl-CoA dehydrogenase (octanoyl-CoA) (ACOAD3f), EC 1.3.99.3
   FAD + Octanoyl-CoA (n-C8:0CoA) <-> FADH2 + Trans-Oct-2-enoyl-CoA  (cytosol)
   Genes: WP_045055910.1

13. 3-hydroxyacyl-CoA dehydratase (3-hydroxyoctanoyl-CoA) (ECOAH3), EC 4.2.1.74
   (S)-3-Hydroxyoctanoyl-CoA <-> H2O + Trans-Oct-2-enoyl-CoA  (cytosol)

14. Acyl-CoA dehydrogenase (decanoyl-CoA) (ACOAD4f), EC 1.3.99.3
   Decanoyl-CoA (n-C10:0CoA) + FAD <-> Trans-Dec-2-enoyl-CoA + FADH2  (cytosol)
   Genes: WP_045055910.1

15. Acyl-CoA dehydrogenase (dodecanoyl-CoA) (ACOAD5f), EC 1.3.99.3
   Dodecanoyl-CoA (n-C12:0CoA) + FAD -> Trans-Dodec-2-enoyl-CoA + FADH2  (cytosol)
   Genes: WP_045055910.1

16. 3-hydroxyacyl-CoA dehydratase (3-hydroxydodecanoyl-CoA) (ECOAH5), EC 4.2.1.74
   (S)-3-Hydroxydodecanoyl-CoA <-> Trans-Dodec-2-enoyl-CoA + H2O  (cytosol)

17. Acyl-CoA dehydrogenase (tetradecanoyl-CoA) (ACOAD6f), EC 1.3.99.3
   FAD + Tetradecanoyl-CoA (n-C14:0CoA) <-> FADH2 + Trans-Tetradec-2-enoyl-CoA  (cytosol)
   Genes: WP_045055910.1

18. 3-cis-2-trans-enoyl-CoA isomerase (CTECOAI6), EC 5.3.3.8
   Tetradecenoyl-CoA (n-C14:1CoA) <-> Trans-Tetradec-2-enoyl-CoA  (cytosol)
   Genes: WP_045052841.1

19. Acyl-CoA dehydrogenase (hexadecanoyl-CoA) (ACOAD7f), EC 1.3.99.3
   FAD + Palmitoyl-CoA (n-C16:0CoA) <-> FADH2 + Trans-Hexadec-2-enoyl-CoA  (cytosol)
   Genes: WP_045055910.1

20. 3-cis-2-trans-enoyl-CoA isomerase (CTECOAI7), EC 5.3.3.8
   Hexadecenoyl-CoA (n-C16:1CoA) <-> Trans-Hexadec-2-enoyl-CoA  (cytosol)
   Genes: WP_045052841.1

21. Acyl-CoA dehydrogenase (octadecanoyl-CoA) (ACOAD8f)
   FAD + Stearoyl-CoA (n-C18:0CoA) <-> FADH2 + Trans-Octadec-2-enoyl-CoA  (cytosol)
   Genes: WP_045055910.1

22. 3-cis-2-trans-enoyl-CoA isomerase (CTECOAI8), EC 5.3.3.8
   Octadecenoyl-CoA (n-C18:1CoA) <-> Trans-Octadec-2-enoyl-CoA  (cytosol)
   Genes: WP_045052841.1

23. 3-hydroxyacyl-CoA dehydrogenase (3-oxohexanoyl-CoA) (HACD2), EC 1.1.1.35
   3-Oxohexanoyl-CoA + H+ + NADH <-> (S)-3-Hydroxyhexanoyl-CoA + NAD+  (cytosol)
   Genes: WP_045055909.1

24. 3-hydroxyacyl-CoA dehydrogenase (3-oxohexanoyl-CoA) (HACD2i), EC 1.1.1.35
   (S)-3-Hydroxyhexanoyl-CoA + NAD+ -> 3-Oxohexanoyl-CoA + H+ + NADH  (cytosol)
   Genes: WP_045052841.1

25. 3-hydroxyacyl-CoA dehydrogenase (3-oxooctanoyl-CoA) (HACD3), EC 1.1.1.35
   3-Oxooctanoyl-CoA + H+ + NADH <-> (S)-3-Hydroxyoctanoyl-CoA + NAD+  (cytosol)
   Genes: WP_045055909.1

26. 3-hydroxyacyl-CoA dehydrogenase (3-oxooctanoyl-CoA) (HACD3i), EC 1.1.1.35
   (S)-3-Hydroxyoctanoyl-CoA + NAD+ -> 3-Oxooctanoyl-CoA + H+ + NADH  (cytosol)
   Genes: WP_045052841.1

27. 3-hydroxyacyl-CoA dehydrogenase (3-oxodecanoyl-CoA) (HACD4), EC 1.1.1.35
   3-Oxodecanoyl-CoA + H+ + NADH <-> (S)-3-Hydroxydecanoyl-CoA + NAD+  (cytosol)
   Genes: WP_045055909.1

28. 3-hydroxyacyl-CoA dehydrogenase (3-oxodecanoyl-CoA) (HACD4i), EC 1.1.1.35
   (S)-3-Hydroxydecanoyl-CoA + NAD+ -> 3-Oxodecanoyl-CoA + H+ + NADH  (cytosol)
   Genes: WP_045052841.1

29. 3-hydroxyacyl-CoA dehydrogenase (3-oxododecanoyl-CoA) (HACD5), EC 1.1.1.35
   3-Oxododecanoyl-CoA + H+ + NADH <-> (S)-3-Hydroxydodecanoyl-CoA + NAD+  (cytosol)
   Genes: WP_045055909.1

30. 3-hydroxyacyl-CoA dehydrogenase (3-oxododecanoyl-CoA) (HACD5i), EC 1.1.1.35
   (S)-3-Hydroxydodecanoyl-CoA + NAD+ -> 3-Oxododecanoyl-CoA + H+ + NADH  (cytosol)
   Genes: WP_045052841.1

31. 3-hydroxyacyl-CoA dehydrogenase (3-oxotetradecanoyl-CoA) (HACD6), EC 1.1.1.35
   3-Oxotetradecanoyl-CoA + H+ + NADH <-> (S)-3-Hydroxytetradecanoyl-CoA + NAD+  (cytosol)
   Genes: WP_045055909.1

32. 3-hydroxyacyl-CoA dehydrogenase (3-oxotetradecanoyl-CoA) (HACD6i), EC 1.1.1.35
   (S)-3-Hydroxytetradecanoyl-CoA + NAD+ -> 3-Oxotetradecanoyl-CoA + H+ + NADH  (cytosol)
   Genes: WP_045052841.1

33. 3-hydroxyacyl-CoA dehydrogenase (3-oxohexadecanoyl-CoA) (HACD7), EC 1.1.1.35
   3-Oxohexadecanoyl-CoA + H+ + NADH <-> (S)-3-Hydroxyhexadecanoyl-CoA + NAD+  (cytosol)
   Genes: WP_045055909.1

34. 3-hydroxyacyl-CoA dehydrogenase (3-oxohexadecanoyl-CoA) (HACD7i), EC 1.1.1.35
   (S)-3-Hydroxyhexadecanoyl-CoA + NAD+ -> 3-Oxohexadecanoyl-CoA + H+ + NADH  (cytosol)
   Genes: WP_045052841.1

35. 3-hydroxyacyl-CoA dehydrogenase (3-oxooctadecanoyl-CoA), peroxisomal (HACD8), EC 1.1.1.35
   3-Oxooctadecanoyl-CoA + H+ + NADH <-> (S)-3-Hydroxyoctadecanoyl-CoA + NAD+  (cytosol)
   Genes: WP_045055909.1

36. 3-hydroxyacyl-CoA dehydrogenase (3-oxooctadecanoyl-CoA) (HACD8i), EC 1.1.1.35
   (S)-3-Hydroxyoctadecanoyl-CoA + NAD+ -> 3-Oxooctadecanoyl-CoA + H+ + NADH  (cytosol)
   Genes: WP_045052841.1